MapMan bin: Protein modification > cysteine disulfide formation > chloroplast > thiol-disulfide oxidoreductase (LTO1)
Species: Solanum tuberosum
Database: MapMan bin assignment (PLAZA 5.0)
Identifier: 18.12.2.1
Parent bin: Protein modification > cysteine disulfide formation > chloroplast

Genes assigned to this bin (1):
- LOC102581146 (thiol-disulfide oxidoreductase LTO1)
